Protein modification > acetylation > NatB N-terminal acetylase complex > catalytic component NAA20
Triticum turgidum, MapMan bin assignment (PLAZA 5.0)

Identifier: 18.2.2.1
Parent bin: Protein modification > acetylation > NatB N-terminal acetylase complex

Genes assigned to this bin (1):
- TRITD4Av1G195410
